Pierce1
Organism: Mus musculus (translated from human by orthology)
Evidence: text mining, prediction, high-throughput screens or automatic expansion of pathway diagrams; not curated as such by hand
Identifier: Q5BN45
Protein name: Piercer of microtubule wall 1 protein

Text-mined or predicted regulation:
- Tp53 (Cellular tumor antigen p53) induces transcription of Pierce1 [ExTRI; PMID 21159655]